MapMan bin: Cytoskeleton > microtubular network > microtubule Tubulin heterodimer formation > gamma-Tubulin ring complex (gamma-TuRC)
Species: Chondrus crispus
Database: MapMan bin assignment (Mercator4 X4, Ensembl Plants 39)
Identifier: 20.1.2.1
Parent bin: Cytoskeleton > microtubular network > microtubule Tubulin heterodimer formation
Child terms with annotated genes: Cytoskeleton > microtubular network > microtubule Tubulin heterodimer formation > gamma-Tubulin ring complex (gamma-TuRC) > TUG1 gamma tubulin component (1)

Cytoskeleton > microtubular network > microtubule Tubulin heterodimer formation > gamma-Tubulin ring complex (gamma-TuRC) > TUG1 gamma tubulin component (1):
- CHC_T00008366001 (gamma-tubulin)
